LPS lipid A biosynthesis in Flavobacterium alvei

Class: Bacterial outer membrane biogenesis. Proteins placed by automatic annotation (unreviewed entries).

Member: UDP-3-O-(3-hydroxymyristoyl)glucosamine N-acyltransferase (EC 2.3.1.191). Genes: lpxD (C3L50_12240, A0A2S5A9T5), lpxD (C3L50_04320, A0A2S5AEU5)
  a UDP-3-O-[(3R)-3-hydroxyacyl]-alpha-D-glucosamine + a (3R)-hydroxyacyl-[ACP] = a UDP-2-N,3-O-bis[(3R)-3-hydroxyacyl]-alpha-D-glucosamine + holo-[ACP] + H(+) [RHEA:53836]
